Pathway: C5-Branched dibasic acid metabolism - Vibrio anguillarum NB10
KEGG pathway vau00660
Organism: Vibrio anguillarum NB10 (Prokaryotes > Bacteria > other Gammaproteobacteria > Vibrio)
Derived from the reference map by orthology, which does not show that the pathway is active here.
Class: Metabolism > Carbohydrate metabolism

[Isoleucine biosynthesis, pyruvate => 2-oxobutanoate (module M00535, partly present)]
1. Pyruvate => (R)-2-Methylmalate. Reaction R07399. No gene is listed for this step.
2. (R)-2-Methylmalate <=> 2-Methylmaleate. (R)-2-Methylmalate <=> 2-Methylmaleate + H2O (R03896, EC 4.2.1.35). Catalysed by 3-isopropylmalate/(R)-2-methylmalate dehydratase large subunit: leuC (VANGNB10_cI2249); 3-isopropylmalate/(R)-2-methylmalate dehydratase small subunit: leuD (VANGNB10_cI2250).
3. 2-Methylmaleate <=> D-erythro-3-Methylmalate. 2-Methylmaleate + H2O <=> D-erythro-3-Methylmalate (R03898, EC 4.2.1.35). Catalysed by 3-isopropylmalate/(R)-2-methylmalate dehydratase large subunit: leuC; 3-isopropylmalate/(R)-2-methylmalate dehydratase small subunit: leuD.
4. D-erythro-3-Methylmalate <=> 2-Oxobutanoate. 2-Oxobutanoate + CO2 + NADH + H+ <=> D-erythro-3-Methylmalate + NAD+ (R00994, EC 1.1.1.85). Catalysed by 3-isopropylmalate dehydrogenase: leuB (VANGNB10_cI2248).

[Further reactions]
  Pyruvate => (S)-2-Acetolactate. (S)-2-Acetolactate + CO2 <=> 2 Pyruvate (R00226, EC 2.2.1.6). Catalysed by acetolactate synthase I/II/III large subunit: ilvG (VANGNB10_cI0028c), alsS (VANGNB10_cII0927), VANGNB10_cI2514c, ilvI (VANGNB10_cI2242c); acetolactate synthase I/III small subunit: ilvH (VANGNB10_cI2241c); acetolactate synthase II small subunit: ilvM (VANGNB10_cI0027c).
  (S)-2-Acetolactate => (R)-Acetoin. (S)-2-Acetolactate <=> (R)-Acetoin + CO2 (R02948, EC 4.1.1.5). Catalysed by acetolactate decarboxylase: aldC (VANGNB10_cII0926).
  Itaconate <=> Itaconyl-CoA. ATP + Itaconate + CoA <=> ADP + Orthophosphate + Itaconyl-CoA (R02404, EC 6.2.1.5). Catalysed by succinyl-CoA synthetase alpha subunit: sucD (VANGNB10_cI1894c); succinyl-CoA synthetase beta subunit: sucC (VANGNB10_cI1895c).
